Organism: Mus musculus (translated from human by orthology)
Evidence: text mining, prediction, high-throughput screens or automatic expansion of pathway diagrams; not curated as such by hand

Text-mined or predicted regulation:
- Transcription factors without a cited paper, each regulates transcription of [this gene product]: Cebpa, Ets1, Foxa1, Gata2, Gata3, Sox2, Tal1, Tfap2c, Vdr [PAZAR, DoRothEA confidence D]; Hnf4a [ARACNe-GTEx, PAZAR, DoRothEA confidence D]; Rbpj, Rela, Relb, Terf2 [ReMap, DoRothEA confidence D]

Target: Bcl2l14
Identifier: Q9CPT0
Protein name: Apoptosis facilitator Bcl-2-like protein 14